Organism: Halalkalibacter akibai JCM 9157. Proteins placed by automatic annotation (unreviewed entries).

Other members. Genes: JCM9157_1507 (W4QQV6), JCM9157_2117 (W4QUM4), JCM9157_3285 (W4QW60), JCM9157_4336 (W4R0K1)

Pathway: xylan degradation (glycan degradation) in Halalkalibacter akibai JCM 9157.
